L-alanine degradation via transaminase pathway in Cotesia congregata

Class: Amino-acid degradation. Proteins placed by automatic annotation (unreviewed entries).

Sub-pathway: pyruvate from L-alanine
Step 1 of 1: alanine transaminase (EC 2.6.1.2). Genes: HICCMSTLAB_LOCUS9991 (A0A8J2HJK7)
  L-alanine + 2-oxoglutarate = pyruvate + L-glutamate [RHEA:19453]
